Glycolysis in Rhinopithecus roxellana

Class: Carbohydrate degradation. Proteins placed by automatic annotation (unreviewed entries).

Sub-pathway: D-glyceraldehyde 3-phosphate and glycerone phosphate from D-glucose
Step 1 of 4: hexokinase (EC 2.7.1.1); glucokinase (EC 2.7.1.2). Genes: HK1 (A0A2K6NJJ6), HKDC1 (A0A2K6Q4H2)
  D-glucose + ATP = D-glucose 6-phosphate + ADP + H(+) [RHEA:17825]
  a D-hexose + ATP = a D-hexose 6-phosphate + ADP + H(+) [RHEA:22740]
Step 1 of 4: hexokinase (EC 2.7.1.1); glucokinase (EC 2.7.1.2). Genes: HK2 (A0A2K6PBA9), HK3 (A0A2K6QCB4)
  D-glucose + ATP = D-glucose 6-phosphate + ADP + H(+) [RHEA:17825]
  a D-hexose + ATP = a D-hexose 6-phosphate + ADP + H(+) [RHEA:22740]
  D-fructose + ATP = D-fructose 6-phosphate + ADP + H(+) [RHEA:16125]
Step 1 of 4: hexokinase (EC 2.7.1.1); glucokinase (EC 2.7.1.2); mannokinase (EC 2.7.1.7). Genes: GCK (A0A2K6Q4I0)
  D-glucose + ATP = D-glucose 6-phosphate + ADP + H(+) [RHEA:17825]
  a D-hexose + ATP = a D-hexose 6-phosphate + ADP + H(+) [RHEA:22740]
  D-fructose + ATP = D-fructose 6-phosphate + ADP + H(+) [RHEA:16125]
  D-mannose + ATP = D-mannose 6-phosphate + ADP + H(+) [RHEA:11028]
Step 2 of 4: glucose-6-phosphate isomerase (EC 5.3.1.9). Genes: pgi (A0A2K6QA29)
  alpha-D-glucose 6-phosphate = beta-D-fructose 6-phosphate [RHEA:11816]
Step 3 of 4: 6-phosphofructokinase (EC 2.7.1.11). Genes: PFKP (A0A2K6PT80), PFKM (A0A2K6Q3T6), PFKL (A0A2K6QB14)
  beta-D-fructose 6-phosphate + ATP = beta-D-fructose 1,6-bisphosphate + ADP + H(+) [RHEA:16109]
Step 4 of 4: fructose-bisphosphate aldolase (EC 4.1.2.13). Genes: ENSRROG00000009255.1 (A0A2K6NDC3), ALDOB (A0A2K6PHN6), ENSRROG00000032617.1 (A0A2K6PKE4), ALDOC (A0A2K6QMK1), ENSRROG00000043258.1 (A0A2K6RFX3)
  beta-D-fructose 1,6-bisphosphate = D-glyceraldehyde 3-phosphate + dihydroxyacetone phosphate [RHEA:14729]

Sub-pathway: D-glyceraldehyde 3-phosphate from glycerone phosphate
Step 1 of 1: triose-phosphate isomerase (EC 5.3.1.1); methylglyoxal synthase (EC 4.2.3.3). Genes: ENSRROG00000002587.1 (A0A2K6N8T1), ENSRROG00000033701.1 (A0A2K6PS69), ENSRROG00000045274.1 (A0A2K6RUD8)
  D-glyceraldehyde 3-phosphate = dihydroxyacetone phosphate [RHEA:18585]
  dihydroxyacetone phosphate = methylglyoxal + phosphate [RHEA:17937]

Sub-pathway: pyruvate from D-glyceraldehyde 3-phosphate
Step 1 of 5: glyceraldehyde-3-phosphate dehydrogenase (phosphorylating) (EC 1.2.1.12); glyceraldehyde-3-phosphate dehydrogenase (NAD(P)(+)) (phosphorylating) (EC 1.2.1.59). Genes: GAPDHS (A0A2K6NXU6)
  D-glyceraldehyde 3-phosphate + phosphate + NAD(+) = (2R)-3-phospho-glyceroyl phosphate + NADH + H(+) [RHEA:10300]
Step 1 of 5: glyceraldehyde-3-phosphate dehydrogenase (phosphorylating) (EC 1.2.1.12); glyceraldehyde-3-phosphate dehydrogenase (NAD(P)(+)) (phosphorylating) (EC 1.2.1.59). Genes: ENSRROG00000021640.1 (A0A2K6NLT3), ENSRROG00000030690.1 (A0A2K6P8B2), ENSRROG00000035234.1 (A0A2K6Q1V2)
  D-glyceraldehyde 3-phosphate + phosphate + NAD(+) = (2R)-3-phospho-glyceroyl phosphate + NADH + H(+) [RHEA:10300]
  S-nitroso-L-cysteinyl-[GAPDH] + L-cysteinyl-[protein] = L-cysteinyl-[GAPDH] + S-nitroso-L-cysteinyl-[protein] [RHEA:66684]
Step 2 of 5: phosphoglycerate kinase (EC 2.7.2.3). Genes: PGK2 (A0A2K6NF91)
  (2R)-3-phosphoglycerate + ATP = (2R)-3-phospho-glyceroyl phosphate + ADP [RHEA:14801]
Step 2 of 5: phosphoglycerate kinase (EC 2.7.2.3); non-specific serine/threonine protein kinase (EC 2.7.11.1). Genes: ENSRROG00000030024.1 (A0A2K6P4A5), ENSRROG00000031514.1 (A0A2K6PDP8), ENSRROG00000032718.1 (A0A2K6PL48), ENSRROG00000037182.1 (A0A2K6QDI8), ENSRROG00000039037.1 (A0A2K6QP64), ENSRROG00000043524.1 (A0A2K6RHQ4)
  (2R)-3-phosphoglycerate + ATP = (2R)-3-phospho-glyceroyl phosphate + ADP [RHEA:14801]
  L-seryl-[protein] + ATP = O-phospho-L-seryl-[protein] + ADP + H(+) [RHEA:17989]
Step 4 of 5: phosphopyruvate hydratase (EC 4.2.1.11). Genes: ENSRROG00000000096.1 (A0A2K6N765), ENSRROG00000000838.1 (A0A2K6N7P6), ENSRROG00000020329.1 (A0A2K6NKT7), ENSRROG00000033383.1 (A0A2K6PQ72), ENSRROG00000034557.1 (A0A2K6PXL0), ENO4 (A0A2K6PZY2), ENSRROG00000035003.1 (A0A2K6Q0F3), ENSRROG00000038829.1 (A0A2K6QMY9)
  (2R)-2-phosphoglycerate = phosphoenolpyruvate + H2O [RHEA:10164]
Step 5 of 5: pyruvate kinase (EC 2.7.1.40). Genes: ENSRROG00000000062.1 (A0A2K6N708), PKLR (A0A2K6QES9), ENSRROG00000037515.1 (A0A2K6QFF3), ENSRROG00000038742.1 (A0A2K6QME9)
  pyruvate + ATP = phosphoenolpyruvate + ADP + H(+) [RHEA:18157]

Not placed at a step:
Other members. Genes: ENO2 (A0A2K6PCQ8), ENO4 (A0A2K6PZY7), ENSRROG00000035404.1 (A0A2K6Q2T8), ENSRROG00000037515.1 (A0A2K6QFE3)
